A KEGG organism pathway
Organism: Corynebacterium atrinae (Prokaryotes > Bacteria > Actinomycetota > Corynebacterium)
The steps and any description are KEGG's general ones. This genome's genes are matched to them by orthology.

[Reaction sequence 1]
1. Acetyl-CoA <=> Acetyl phosphate. Acetyl-CoA + Orthophosphate <=> CoA + Acetyl phosphate (R00230, EC 2.3.1.8). Catalysed by phosphate acetyltransferase: pta (CATRI_11775).
2. Acetyl phosphate <=> Acetate. ATP + Acetate <=> ADP + Acetyl phosphate (R00315, EC 2.7.2.1). Catalysed by acetate kinase: ackA (CATRI_11770).

[Further reactions]
- 2-Oxoglutarate + Taurine => L-Glutamate + Sulfoacetaldehyde. Taurine + 2-Oxoglutarate <=> Sulfoacetaldehyde + L-Glutamate (R01684, EC 2.6.1.55). Catalysed by taurine---2-oxoglutarate transaminase: davT (CATRI_00405).
- Taurine => 5-L-Glutamyl-taurine. (5-L-Glutamyl)-peptide + Taurine <=> Peptide + 5-L-Glutamyl-taurine (R01687, EC 2.3.2.2). Catalysed by gamma-glutamyltranspeptidase / glutathione hydrolase: ggt (CATRI_05450).
- L-Alanine <=> Pyruvate. L-Alanine + NAD+ + H2O <=> Pyruvate + Ammonia + NADH + H+ (R00396, EC 1.4.1.1). Catalysed by alanine dehydrogenase: ald (CATRI_09975).

This pathway is Taurine and hypotaurine metabolism - Corynebacterium atrinae.
KEGG pathway catr00430
Class: Metabolism > Metabolism of other amino acids

[Modules complete in this genome]
- Phosphate acetyltransferase-acetate kinase pathway, acetyl-CoA => acetate (M00579)
